Organism: Malus domestica
Source: MapMan bin assignment (PLAZA 5.0)

Component (1):
MD07G1053900

Component (2):
MD06G1015600, MD00G1002000

MapMan bin: External stimuli response > symbiont > symbiosis signalling pathway > CCaMK-IPD3 kinase complex
Identifier: 26.10.1.5
Parent bin: External stimuli response > symbiont > symbiosis signalling pathway
Child terms with annotated genes: External stimuli response > symbiont > symbiosis signalling pathway > CCaMK-IPD3 kinase complex > component CCaMK (1); External stimuli response > symbiont > symbiosis signalling pathway > CCaMK-IPD3 kinase complex > component IPD3/CYCLOPS (2)
